Cardiolipin biosynthesis

Organism: Fraxinus excelsior (European ash)
Source: Plant Reactome R-FEX-1119260; GO: cardiolipin biosynthetic process (GO:0032049)

Inferred computationally, by protein orthology, from the curated rice pathway; names of forms and residue numbers follow that pathway's proteins.

Parent pathway: Fatty acid and lipid metabolism

Steps in order:

Step 1. CDP-DAG synthesis
Inputs: CTP [cytosol] + PA [cytosol]
Outputs: CDP-DAG [endoplasmic reticulum membrane] + PPi [cytosol]
Catalyst: Homologues of phosphatidate cytidylyltransferase [endoplasmic reticulum membrane], phosphatidate cytidylyltransferase activity (EC 2.7.7.41)
Where:
  PA = phosphatidate(2-)
  CDP-DAG = CDP-diacylglycerol(2-)
  Homologues of phosphatidate cytidylyltransferase = any of FRAEX38873_v2_000247860, FRAEX38873_v2_000278150, FRAEX38873_v2_000073660
Follows, from another pathway: Synthesis of phosphatidic acid (in Phospholipid biosynthesis I)
Next: step 2
Leads on, in another pathway, to: Synthesis of phosphatidylserine (in Phospholipid biosynthesis I)

Step 2. CDP-diacylglycerol+glycerol-3-phosphate-->phosphatidylglycerol phosphate+CMP
Inputs: CDP-DAG [mitochondrial inner membrane] + G3P [mitochondrial matrix]
Outputs: CMP [mitochondrial matrix] + Phosphatidylglycerol phosphate [mitochondrial inner membrane]
Catalyst: FRAEX38873_v2_000061470 [mitochondrial inner membrane], CDP-diacylglycerol-glycerol-3-phosphate 3-phosphatidyltransferase activity (EC 2.7.8.5)
Where:
  G3P = sn-glycerol 3-phosphate(2-)
  CMP = cytidine 5'-monophosphate(2-)
Next: step 3

Step 3. phosphatidylglycerol-phosphate+H2O-->phosphatidyl-glycerol+phosphate
Inputs: H2O [mitochondrial matrix] + Phosphatidylglycerol phosphate [mitochondrial inner membrane]
Outputs: Pi [mitochondrial matrix] + L-1-phosphatidyl-glycerol [mitochondrial inner membrane]
Catalyst: Phosphatidylglycerophosphatase (FRAEX38873_v2_000150770) [mitochondrial matrix], phosphatidylglycerophosphatase activity (EC 3.1.3.27)
Where:
  L-1-phosphatidyl-glycerol = an L-1-phosphatidyl-glycerol
Next: step 4

Step 4. phosphatidyl-glycerol+CDP-diacylglycerol-->Cardiolipin+CMP
Inputs: L-1-phosphatidyl-glycerol [mitochondrial inner membrane] + CDP-DAG [mitochondrial inner membrane]
Outputs: cardiolipin [mitochondrial inner membrane] + CMP [mitochondrial matrix]
Catalyst: FRAEX38873_v2_000265160 [mitochondrial inner membrane], cardiolipin synthase activity (EC 2.7.8)

Genes (6): FRAEX38873_v2_000061470, FRAEX38873_v2_000073660, FRAEX38873_v2_000150770, FRAEX38873_v2_000247860, FRAEX38873_v2_000265160, FRAEX38873_v2_000278150